MapMan bin: RNA biosynthesis > transcriptional regulation > MYB  transcription factor superfamily
Species: Brassica napus
Database: MapMan bin assignment (PLAZA 5.0)
Identifier: 15.5.2
Parent bin: RNA biosynthesis > transcriptional regulation
Child terms with annotated genes: RNA biosynthesis > transcriptional regulation > MYB  transcription factor superfamily > transcription factor (MYB) (467); RNA biosynthesis > transcriptional regulation > MYB  transcription factor superfamily > transcription factor (MYB-related) (137); RNA biosynthesis > transcriptional regulation > MYB  transcription factor superfamily > transcription factor (GARP) (147); RNA biosynthesis > transcriptional regulation > MYB  transcription factor superfamily > transcription factor (REVEILLE) (31)

RNA biosynthesis > transcriptional regulation > MYB  transcription factor superfamily > transcription factor (MYB) (467):
C07p63630, A09p65450, A03p12030, A08p30250, C03p53260, A03p51510, BNapus_Darmor_BZH_scaffold_97p00090, C03p57440, C06p39570, A03p14730, A02p44070, C03p53070, C03p23850, A08p30350, A02p36940, C04p07630, C05p54330, A09p14010, C07p49960, C04p00420, A02p01560, A04p01190, A04p13260, C03p83320, A03p47010,
C09p69770, C07p36900, C03p45880, A01p40070, C02p64320, C09p45570, A03p61540, A07p39370, A06p32660, C03p03850, A01p40710, A02p41260, A07p35890, C03p17210, C03p05790, C08p25150, A06p40910, C08p35430, A09p52710, C09p04070, A07p44300, C02p55130, A03p11490, A06p18020, A02p38250,
A08p27480, BNapus_Darmor_BZH_scaffold_113p00070, C07p39860, A05p00470, A02p36270, C09p74220, A05p00650, A10p13330, A07p40240, A03p32510, C03p30970, A06p10350, A09p31990, A06p12460, A07p12550, C01p52420, C07p45050, C04p31460, C02p61180, A03p34720, A02p02720, C08p44480, A01p40770, A03p43330, A08p09810,
A01p12750, A09p03520, C03p06630, C03p14110, A03p52780, C03p43780, A10p22610, C03p16710, A04p13580, C06p40270, A04p28180, A02p14870, C05p53910, A09p03850, C07p20990, BNapus_Darmor_BZH_scaffold_38p00200, A07p39940, C05p21770, C08p43130, C02p15500, A09p60170, C01p01430, A03p14330, A07p29300, C06p48600,
C03p43280, C08p32000, A10p24170, C09p06330, A06p40930, C06p47600, A06p14830, C04p47020, A06p38200, C05p63860, A01p09840, A01p01270, A08p00040, C02p12160, A03p17420, A03p20310, C02p05780, C02p13030, A05p44180, A09p05730, A03p35990, C09p53580, A03p18170, C07p37530, A10p12340,
A03p03420, A04p24940, A03p12690, C04p47360, C03p84340, A05p13220, C06p39750, A08p13980, C08p22870, A02p03680, A04p34840, A03p56090, A03p46580, C08p36120, C07p33510, C02p61210, C04p17180, C06p41680, A05p14390, A03p15760, C09p08600, C09p16880, A03p04480, C03p39590, C07p38450,
C06p53050, C09p60300, C06p27330, C07p60850, C05p56690, C01p12750, A09p25740, C07p24380, C02p59160, A10p33310, C01p30240, A03p37820, A06p40800, C08p43270, A09p59750, C02p31050, A02p07470, A05p36740, A05p37900, A08p15910, A03p62000, C03p18270, C05p16830, A07p33330, C01p40670,
A02p19330, A08p13330, C07p41600, A05p08970, C01p52340, A09p59870, A06p36900, C03p24410, C09p67120, A06p06230, C03p79500, C01p21110, C04p11080, C09p05180, A03p15610, C08p21660, C02p38020, C05p12150, A09p46190, C03p04970, C02p32020, C02p62210, A01p01710, C09p07970, A10p23930,
A06p14820, C05p24170, A10p29390, A03p45980, A10p23560, A02p35640, A05p40240, A08p24130, A08p15180, A03p05060, C07p51990, A02p06880, C05p60730, C06p26690, BNapus_Darmor_BZH_scaffold_232p00020, C02p31580, A05p44820, A03p05670, A02p19500, A07p08020, A05p35520, BNapus_Darmor_BZH_scaffold_129p00140, A07p31560, C04p00720, C07p18540,
C06p39670, A07p21430, A10p18020, C03p18430, A09p04780, C05p07540, A10p26240, C09p04380, A07p40230, C06p11440, C09p18380, A09p43170, C04p47170, C07p40020, A03p20770, A01p24320, C04p47250, C01p15360, A03p63210, A07p16650, A02p04490, A02p09950, C09p62850, C05p17020, A06p29050,
C07p51190, A07p40380, C05p59320, C03p07570, C07p44660, A02p13640, A02p11690, A05p44470, C06p37730, A03p28540, A06p29180, C04p65560, C07p37800, A01p30920, C03p81460, A08p17940, A07p33350, A03p08500, C06p48170, C08p18280, A06p21060, C03p77180, C03p09160, A07p34730, C08p23870,
A02p42330, C05p04500, C05p14720, C09p03750, A02p41250, C09p52260, A01p19530, C03p42190, A02p41680, C04p10320, C02p50930, C05p55190, A06p18850, A09p48720, A10p13300, C02p55980, C07p62300, A10p17010, C09p62400, C02p07300, A01p42330, A09p03900, C09p04130, A05p06530, C01p51550,
C09p75060, A03p43580, A06p14620, C02p31850, A07p14270, C01p16950, C07p37090, C09p01300, A02p39440, BNapus_Darmor_BZH_scaffold_118p00080, A03p35640, C01p06160, C03p64410, C07p59300, A02p08370, A08p30260, C09p47260, A04p13480, A01p16830, A02p03000, C01p24550, C06p36850, A03p36120, C08p24700, C03p08080,
A03p50730, C08p18870, C03p13290, C02p08480, A09p01210, A07p09240, A02p24150, C03p86580, A09p07110, A03p53620, A05p35900, C04p60680, C02p61610, A04p24010, A01p05580, A07p25400, C07p55940, A06p40270, C06p33200, A01p13920, C05p25170, A04p12410, A05p41530, A06p38400, C04p61930,
C04p31470, A03p07100, C02p04350, A06p48940, C02p14090, A09p42110, A04p17750, C08p49420, C09p65330, A03p07950, C07p12100, A02p19080, A06p43460, BNapus_Darmor_BZH_scaffold_145p00170, C06p39700, C03p20620, A02p24160, A09p39210, C05p16960, C06p21040, C03p21200, C08p43610, C06p48570, A03p65050, C06p48590,
A07p25080, C09p59320, C07p54410, C02p57220, C02p24320, C04p46090, C08p31040, C03p14890, A10p04810, C01p01880, C02p57560, C03p87060, A07p29420, A07p27250, C09p60520, C07p59660, C08p28440, C03p64560, C09p61800, C02p25930, A02p09350, C02p06690, C02p11430, C03p70240, A02p36150,
A01p39740, C09p75410, C08p32010, A09p09160, C03p53610, C01p03850, A05p08330, C02p56600, A01p03560, A02p00410, A09p15190, C03p09900, C04p47240, C02p09350, A10p22450, A03p57760, A10p25290, C04p52570, C01p39320, A01p04830, C02p22010, C01p11470, C09p64300, C02p64560, C06p33350,
C02p54470, C08p18710, C03p59880, A03p25970, A03p06550, A08p34510, A09p04160, C07p14280, A07p33250, C04p72610, C04p24530, C03p32130, A03p43200, C07p36950, A04p13470, A07p17930, A07p32050, A01p10780, C07p45630, C01p05240, A02p33130, A06p39770, A08p17590, A10p21650, A08p22590,
A06p32080, A09p60890, C06p48730, C08p12960, C03p34520, A03p47660, A09p03540, A03p26810, C02p07650, A01p31780, C09p10690, C05p58650, C01p50710, A08p30630, C03p60850, A10p27290, C09p49480

RNA biosynthesis > transcriptional regulation > MYB  transcription factor superfamily > transcription factor (MYB-related) (137):
- A01p00290
- A01p02320
- A01p19340
- A01p19920
- A01p28300
- A01p41620
- A01p41630
- A01p41640
- A02p16290
- A02p19580
- A02p19820
- A02p24320
- A02p31270
- A02p40870
- A02p41570
- A03p01820
- A03p03880
- A03p11990
- A03p13140
- A03p15300
- A03p17020
- A03p21040
- A03p25640
- A03p27340
- A03p31820
- A03p31830
- A03p39770
- A03p47230
- A03p50430
- A04p16300
- A04p29200
- A04p34360
- A05p01360
- A05p07950
- A05p08890
- A05p33160
- A05p38040
- A05p38540
- A06p04030
- A06p06390
- A06p15690
- A06p34560
- A06p46600
- A07p02410
- A07p16260
- A07p31260
- A07p40480
- A07p40830
- A08p04200
- A08p22220
- A08p23600
- A08p30070
- A09p00220
- A09p13820
- A09p18510
- A09p23020
- A09p58050
- A09p59560
- A09p69090
- A10p10710
- A10p14130
- A10p15400
- A10p28210
- A10p30580
- A10p31430
- C01p00410
- C01p02530
- C01p24300
- C01p24320
- C01p24340
- C01p24360
- C01p24380
- C01p24400
- C01p24970
- C01p35850
- C01p44590
- C02p00260
- C02p02040
- C02p03640
- C02p18580
- C02p27110
- C02p32120
- C02p32440
- C02p38350
- C02p48640
- C02p60770
- C02p61510
- C03p00040
- C03p02200
- C03p04390
- C03p14080
- C03p15370
- C03p17900
- C03p20080
- C03p24800
- C03p30600
- C03p32870
- C03p38840
- C03p77830
- C03p80100
- C04p01540
- C04p09600
- C04p11020
- C04p50780
- C04p66420
- C04p72160
- C05p07790
- C05p17920
- C05p50130
- C05p56800
- C05p57440
- C06p03840
- C06p32690
- C06p36370
- C06p48850
- C06p49220
- C07p04540
- C07p23900
- C07p28510
- C07p43930
- C07p45340
- C07p48740
- C08p04490
- C08p10440
- C08p19090
- C08p41300
- C08p42850
- C08p53660
- C09p00860
- C09p23120
- C09p29730
- C09p42990
- C09p48440
- C09p51070
- C09p68420
- C09p71040
- C09p72100

RNA biosynthesis > transcriptional regulation > MYB  transcription factor superfamily > transcription factor (GARP) (147):
A01p01990, A01p09320, A01p09780, A01p10050, A01p31060, A01p40480, A01p40760, A01p41040, A02p03630, A02p15270, A02p15980, A02p22810, A02p25330, A02p27300, A02p28270, A02p31630, A02p32610, A02p33480, A03p02130, A03p02890, A03p07880, A03p22680, A03p23760, A03p37970, A03p43430,
A03p50990, A03p58330, A03p64750, A04p14260, A04p29920, A05p06180, A05p07780, A05p25090, A05p36730, A05p43050, A05p43330, A06p03790, A06p08440, A06p10650, A06p42520, A06p43100, A06p43860, A06p44710, A06p46530, A06p47390, A07p00180, A07p00320, A07p12670, A07p27150, A07p31510,
A07p35090, A07p35940, A07p44500, A08p06780, A08p13290, A08p19970, A08p22490, A08p27530, A08p32360, A09p05030, A09p12880, A09p23750, A09p25020, A09p33900, A09p58830, A09p62010, A09p62300, A10p21280, A10p22650, A10p29580, BNapus_Darmor_BZH_scaffold_78p00670, C01p02160, C01p09500, C01p10900, C01p11400,
C01p11870, C01p39580, C01p52070, C01p52410, C02p02850, C02p08420, C02p25120, C02p26560, C02p36610, C02p40260, C02p43400, C02p44730, C02p48970, C02p50190, C02p51470, C02p57590, C03p03330, C03p09080, C03p28330, C03p46070, C03p53380, C03p79760, C04p07100, C04p09430, C04p19790,
C04p52590, C04p67920, C05p10040, C05p12560, C05p31520, C05p31700, C05p34500, C05p39050, C05p55180, C05p62800, C05p63030, C06p04310, C06p10880, C06p29880, C06p36800, C06p41180, C06p43320, C06p53330, C07p00440, C07p00690, C07p12860, C07p18820, C07p26870, C07p28640, C07p31500,
C07p32880, C07p33950, C07p34680, C07p49390, C07p56350, C07p62120, C08p07880, C08p10980, C08p16070, C08p22800, C08p42150, C08p45590, C08p45830, C08p46550, C09p05440, C09p15270, C09p30590, C09p32010, C09p58740, C09p60600, C09p69930, C09p69940

RNA biosynthesis > transcriptional regulation > MYB  transcription factor superfamily > transcription factor (REVEILLE) (31):
A10p00850, C03p09620, C06p17780, A09p00070, C03p00110, A10p22100, A05p16210, C05p58470, A10p32880, C04p01110, C05p00880, A05p39440, A03p08260, A03p15580, A01p42260, A05p00970, C02p08960, A10p10200, C05p16600, C05p00500, C09p00680, C03p01190, A08p37730, A10p00470, A06p14360,
A03p00930, A02p04110, C09p42180, C03p18240, C09p73810, C09p59890
